Organism: Mesomycoplasma hyopneumoniae 168-L, genome GCF_000400855.1 (Mycoplasmota); 1 of 3 orthologous groups of one pathway present.

- LplA, Lipoate-protein ligase A (COG0095; EC 6.3.1.20): MHP168L_RS01455 (WP_044284614.1, 332 aa), MHP168L_RS01750 (WP_014579760.1, 343 aa)
  L-lysyl-[lipoyl-carrier protein] + (R)-lipoate + ATP = N(6)-[(R)-lipoyl]-L-lysyl-[lipoyl-carrier protein] + AMP + diphosphate + H(+)
Not found in this genome: LipA (COG0320), LipB (COG0321)

Pathway or system: Lipoate biosynthesis.
